MapMan bin: Protein homeostasis > ubiquitin-proteasome system > ubiquitin-fold protein deconjugation > ubiquitin deconjugation > UBP deubiquitinase activities > deubiquitinase (UBP25)
Species: Brassica napus
Database: MapMan bin assignment (PLAZA 5.0)
Identifier: 19.2.3.1.1.10
Parent bin: Protein homeostasis > ubiquitin-proteasome system > ubiquitin-fold protein deconjugation > ubiquitin deconjugation > UBP deubiquitinase activities

Genes assigned to this bin (2):
- C03p46950
- C05p52940
